A KEGG organism pathway
Organism: Pectobacterium aquaticum (Prokaryotes > Bacteria > Enterobacteria > Pectobacterium)
Genes are placed on KEGG's reference pathway by orthology. The organism may not use every step.

## Reactions
- O-1-Alk-1-enyl-2-acyl-sn-glycero-3-phosphoethanolamine => 1-(1-Alkenyl)-sn-glycero-3-phosphoethanolamine. O-1-Alk-1-enyl-2-acyl-sn-glycero-3-phosphoethanolamine + H2O <=> 1-(1-Alkenyl)-sn-glycero-3-phosphoethanolamine + Carboxylate (R07379, EC 3.1.1.4). Catalysed by phospholipase A1/A2: pldA (DMB82_0019055).
- 1-Radyl-2-acyl-sn-glycero-3-phosphocholine => 1-Organyl-2-lyso-sn-glycero-3-phosphocholine. 1-Radyl-2-acyl-sn-glycero-3-phosphocholine + H2O <=> 1-Organyl-2-lyso-sn-glycero-3-phosphocholine + Carboxylate (R07387, EC 3.1.1.4). Catalysed by phospholipase A1/A2: pldA.

The pathway described above: Ether lipid metabolism - Pectobacterium aquaticum
KEGG pathway paqu00565
Class: Metabolism > Lipid metabolism
